Reactions with no subsystem in Methanosarcina lacustris Z-7289
Subsystem of KBase model GCF_000970265.1, a genome-scale metabolic model of Methanosarcina lacustris Z-7289. It holds 150 reactions and 82 genes.

1. FACOAL160(ISO) (rxn05250_c0), EC 6.2.1.3
   ATP + CoA + fa6 -> PPi + AMP + fa6coa  (cytosol)
   Genes: MSLAZ_RS04350 and MSLAZ_RS12050

2. citrate hydroxymutase (rxn00973_c0), EC 4.2.1.3
   Citrate <-> Isocitrate  (cytosol)
   Genes: acnA [MSLAZ_RS00510]

3. DNA replication (rxn13783_c0)
   -> DNA replication  (cytosol)
   Genes: MSLAZ_RS11630 and scpB [MSLAZ_RS15200] and MSLAZ_RS04945 and MSLAZ_RS15205 and dnaG [MSLAZ_RS00110] and MSLAZ_RS11685 and gyrB [MSLAZ_RS04475] and gyrA [MSLAZ_RS04480] and smc [MSLAZ_RS15210]

4. GramNegativeBiomass auto biomass (bio1_biomass)
   35.5403 H2O + 40.1102 ATP + 0.00309647 NAD + 0.00309647 NADP + 0.00309647 CoA + 0.00309647 FAD + 0.00309647 Pyridoxal phosphate + 0.00309647 S-Adenosyl-L-methionine + 0.219088 L-Glutamate + 0.00309647 Heme + 0.00309647 Mn2+ + 0.50987 Glycine + 0.00309647 Zn2+ + 0.427934 L-Alanine + 0.135407 GTP + 0.285438 L-Lysine + 0.200831 L-Aspartate + 0.00309647 GSH + 0.00309647 Sulfate + 0.246697 L-Arginine + 0.0841036 CTP + 0.219088 L-Glutamine + 0.179456 L-Serine + 0.00309647 TPP + 0.00309647 Cu2+ + 0.127801 L-Methionine + 0.0908319 UTP + 0.00309647 Ca2+ + 0.0472019 L-Tryptophan + 0.154519 L-Phenylalanine + 0.120677 L-Tyrosine + 0.0761465 L-Cysteine + 0.00309647 Tetrahydrofolate + 0.00309647 Cl- + 0.375389 L-Leucine + 0.0186496 dATP + 0.00309647 Putrescine + 0.0792636 L-Histidine + 0.184355 L-Proline + 0.200831 L-Asparagine + 0.00309647 Co2+ + 0.352233 L-Valine + 0.211073 L-Threonine + 0.00309647 Calomide + 0.00309647 10-Formyltetrahydrofolate + 0.00309647 K+ + 0.00309647 Riboflavin + 0.0133944 dGTP + 0.00309647 Mg + 0.00309647 Spermidine + 0.241799 L-Isoleucine + 0.00309647 5-Methyltetrahydrofolate + 0.0133944 dCTP + 0.0186496 TTP + 0.00309647 Siroheme + 0.0250106 Bactoprenyl diphosphate + 0.00309647 Fe2+ + 0.00309647 fe3 + 0.00309647 ACP + 0.00309647 2-Demethylmenaquinone 8 + 0.0250106 core oligosaccharide lipid A + 0.00309647 Menaquinone 8 + 0.010648 phosphatidylethanolamine dioctadecanoyl + 0.010648 Phosphatidylglycerol dioctadecanoyl + 0.00309647 Ubiquinone-8 + 0.0250106 Peptidoglycan polymer (n subunits) + 0.010648 Diisoheptadecanoylphosphatidylethanolamine + 0.010648 Dianteisoheptadecanoylphosphatidylethanolamine + 0.010648 Diisoheptadecanoylphosphatidylglycerol + 0.010648 Dianteisoheptadecanoylphosphatidylglycerol + 0.010648 Stearoylcardiolipin (B. subtilis) + 0.010648 Isoheptadecanoylcardiolipin (B. subtilis) + 0.010648 Anteisoheptadecanoylcardiolipin (B. subtilis) + Protein biosynthesis + DNA replication + RNA transcription -> 40 ADP + 39.9969 Phosphate + 0.484606 PPi + 40 H+ + 0.00309647 Dimethylbenzimidazole + 0.00309647 Cobinamide + Biomass + 0.00309647 apo-ACP + 0.0250106 Peptidoglycan polymer (n-1 subunits)  (cytosol)

5. Peptidoglycan subunit synthesis (rxn10199_c0)
   Undecaprenyl-diphospho-N-acetylmuramoyl--N-acetylglucosamine-L-ala-D-glu-meso-2-6-diaminopimeloyl-D-ala-D-ala + Peptidoglycan polymer (n-1 subunits) -> Bactoprenyl diphosphate + Peptidoglycan polymer (n subunits)  (cytosol)

6. aminopeptidase (rxn12637_c0), EC 3.4.13.18
   H2O + gly-asp-L <-> Glycine + L-Aspartate  (cytosol)
   Genes: map [MSLAZ_RS00670] or MSLAZ_RS07305 or pepD [MSLAZ_RS09710]

7. Gly-Phe aminopeptidase (rxn12846_c0), EC 3.4.11.2
   H2O + Gly-Phe <-> Glycine + L-Phenylalanine  (cytosol)
   Genes: map [MSLAZ_RS00670] or MSLAZ_RS07305 or pepD [MSLAZ_RS09710]

8. aminopeptidase (rxn12641_c0), EC 3.4.13.18
   H2O + L-alanylglycine <-> Glycine + L-Alanine  (cytosol)
   Genes: map [MSLAZ_RS00670] or MSLAZ_RS07305 or pepD [MSLAZ_RS09710]

9. Gly-Try aminopeptidase (rxn12847_c0), EC 3.4.11.2
   H2O + Gly-Tyr <-> Glycine + L-Tyrosine  (cytosol)
   Genes: map [MSLAZ_RS00670] or MSLAZ_RS07305 or pepD [MSLAZ_RS09710]

10. aminopeptidase (rxn12646_c0), EC 3.4.13.18
   H2O + Gly-Gln <-> Glycine + L-Glutamine  (cytosol)
   Genes: map [MSLAZ_RS00670] or MSLAZ_RS07305 or pepD [MSLAZ_RS09710]

11. Gly-Cys aminopeptidase (rxn12844_c0), EC 3.4.11.2
   H2O + Gly-Cys <-> Glycine + L-Cysteine  (cytosol)
   Genes: map [MSLAZ_RS00670] or MSLAZ_RS07305 or pepD [MSLAZ_RS09710]

12. methionyl aminopeptidase (rxn12634_c0)
   H2O + gly-glu-L <-> L-Glutamate + Glycine  (cytosol)
   Genes: map [MSLAZ_RS00670] or MSLAZ_RS07305 or pepD [MSLAZ_RS09710]

13. methionyl aminopeptidase (rxn12640_c0)
   H2O + ala-L-glu-L <-> L-Glutamate + L-Alanine  (cytosol)
   Genes: map [MSLAZ_RS00670] or MSLAZ_RS07305 or pepD [MSLAZ_RS09710]

14. 4-Hydroxy-L-glutamate:2-oxoglutarate aminotransferase (rxn02339_c0), EC 2.6.1.23
   2-Oxoglutarate + 4-Hydroxy-L-glutamate <-> L-Glutamate + 4-Hydroxy-2-oxoglutarate  (cytosol)
   Genes: MSLAZ_RS05150 and MSLAZ_RS10880 and hisC [MSLAZ_RS17030] and MSLAZ_RS03475

15. methionyl aminopeptidase (rxn12644_c0)
   H2O + ala-L-Thr-L <-> L-Alanine + L-Threonine  (cytosol)
   Genes: map [MSLAZ_RS00670] or MSLAZ_RS07305 or pepD [MSLAZ_RS09710]

16. aminopeptidase (rxn12639_c0), EC 3.4.13.18
   H2O + Ala-Gln <-> L-Alanine + L-Glutamine  (cytosol)
   Genes: map [MSLAZ_RS00670] or MSLAZ_RS07305 or pepD [MSLAZ_RS09710]

17. aminopeptidase (rxn12633_c0), EC 3.4.13.18
   H2O + ala-L-asp-L <-> L-Alanine + L-Aspartate  (cytosol)
   Genes: map [MSLAZ_RS00670] or MSLAZ_RS07305 or pepD [MSLAZ_RS09710]

18. aminopeptidase (rxn12642_c0), EC 3.4.13.18
   H2O + Ala-His <-> L-Alanine + L-Histidine  (cytosol)
   Genes: map [MSLAZ_RS00670] or MSLAZ_RS07305 or pepD [MSLAZ_RS09710]

19. methionyl aminopeptidase (rxn12636_c0)
   H2O + H+ + met-L-ala-L <-> L-Alanine + L-Methionine  (cytosol)
   Genes: map [MSLAZ_RS00670] or MSLAZ_RS07305 or pepD [MSLAZ_RS09710]

20. aminopeptidase (rxn12635_c0), EC 3.4.13.18
   H2O + Gly-Met <-> Glycine + L-Methionine  (cytosol)
   Genes: map [MSLAZ_RS00670] or MSLAZ_RS07305 or pepD [MSLAZ_RS09710]

21. Gly-Leu aminopeptidase (rxn12845_c0), EC 3.4.11.2
   H2O + Gly-Leu <-> Glycine + L-Leucine  (cytosol)
   Genes: map [MSLAZ_RS00670] or MSLAZ_RS07305 or pepD [MSLAZ_RS09710]

22. methionyl aminopeptidase (rxn12645_c0)
   H2O + gly-asn-L <-> Glycine + L-Asparagine  (cytosol)
   Genes: map [MSLAZ_RS00670] or MSLAZ_RS07305 or pepD [MSLAZ_RS09710]

23. isohexadecanoyl-phosphatidate cytidylyltransferase (rxn10225_c0), EC 2.7.7.41
   CTP + 1,2-diisohexadecanoyl-sn-glycerol 3-phosphate <-> PPi + H+ + CDP-1,2-diisohexadecanoylglycerol  (cytosol)
   Genes: MSLAZ_RS08470

24. isohexadecanoyl-CDPdiacylglycerol-serine O-phosphatidyltransferase (rxn10231_c0), EC 2.7.8.8
   L-Serine + CDP-1,2-diisohexadecanoylglycerol -> CMP + 2 H+ + Diisohexadecanoylphosphatidylserine  (cytosol)
   Genes: MSLAZ_RS17020

25. isohexadecanoyl-phosphatidylserine decarboxylase (rxn10237_c0), EC 4.1.1.65
   2 H+ + Diisohexadecanoylphosphatidylserine <-> CO2 + Diisohexadecanoylphosphatidylethanolamine  (cytosol)
   Genes: MSLAZ_RS17015

26. isohexadecanoyl-CDPdiacylglycerol:sn-glycerol-3-phosphate 3-phosphatidyltransferase (rxn10264_c0), EC 2.7.8.5
   Glycerol-3-phosphate + CDP-1,2-diisohexadecanoylglycerol <-> CMP + Diisohexadecanoylphosphatidylglycerophosphate  (cytosol)
   Genes: MSLAZ_RS01530 and MSLAZ_RS00470

27. 2-Acetolactate carboxy-lyase (rxn02113_c0), EC 4.1.1.5
   H+ + ALCTT -> CO2 + ACTN  (cytosol)
   Genes: budA [MSLAZ_RS11915]

28. NAD kinase (dTTP) (rxn10060_c0), EC 2.7.1.23
   NAD + TTP <-> NADP + H+ + dTDP  (cytosol)
   Genes: MSLAZ_RS08255

29. methionyl aminopeptidase (rxn12638_c0)
   H2O + gly-pro-L -> Glycine + L-Proline  (cytosol)
   Genes: map [MSLAZ_RS00670] or MSLAZ_RS07305 or pepD [MSLAZ_RS09710]

30. FACOAL150(anteiso) (rxn05248_c0), EC 6.2.1.3
   ATP + CoA + fa4 -> PPi + AMP + fa4coa  (cytosol)
   Genes: MSLAZ_RS12050 and MSLAZ_RS04350

31. isotetradecanoyl-phosphatidate cytidylyltransferase (rxn10222_c0), EC 2.7.7.41
   CTP + 1,2-diisotetradecanoyl-sn-glycerol 3-phosphate <-> PPi + H+ + CDP-1,2-diisotetradecanoylglycerol  (cytosol)
   Genes: MSLAZ_RS08470

32. isotetradecanoyl-CDPdiacylglycerol-serine O-phosphatidyltransferase (rxn10228_c0), EC 2.7.8.8
   L-Serine + CDP-1,2-diisotetradecanoylglycerol -> CMP + 2 H+ + Diisotetradecanoylphosphatidylserine  (cytosol)
   Genes: MSLAZ_RS17020

33. isotetradecanoyl-phosphatidylserine decarboxylase (rxn10234_c0), EC 4.1.1.65
   2 H+ + Diisotetradecanoylphosphatidylserine <-> CO2 + Diisotetradecanoylphosphatidylethanolamine  (cytosol)
   Genes: MSLAZ_RS17015

34. isotetradecanoyl-CDPdiacylglycerol:sn-glycerol-3-phosphate 3-phosphatidyltransferase (rxn10261_c0), EC 2.7.8.5
   Glycerol-3-phosphate + CDP-1,2-diisotetradecanoylglycerol <-> CMP + Diisotetradecanoylphosphatidylglycerophosphate  (cytosol)
   Genes: MSLAZ_RS01530 and MSLAZ_RS00470

35. pyruvate ferredoxin oxidoreductase (rxn05938_c0), EC 1.2.7.1
   CO2 + Acetyl-CoA + H+ + Reducedferredoxin <-> CoA + Pyruvate + Oxidizedferredoxin  (cytosol)
   Genes: MSLAZ_RS16685 or porB [MSLAZ_RS16670] or porA [MSLAZ_RS16675] or porD [MSLAZ_RS16680]

36. 2-Acetolactate pyruvate-lyase (carboxylating) (rxn02185_c0), EC 2.2.1.6
   TPP + ALCTT <-> Pyruvate + 2-Hydroxyethyl-ThPP  (cytosol)
   Genes: ilvN [MSLAZ_RS13200] and MSLAZ_RS13235 and MSLAZ_RS13205

37. (S)-2-Aceto-2-hydroxybutanoate pyruvate-lyase (carboxylating) (rxn03194_c0), EC 2.2.1.6
   2-Oxobutyrate + 2-Hydroxyethyl-ThPP <-> TPP + 2-Aceto-2-hydroxybutanoate  (cytosol)
   Genes: ilvN [MSLAZ_RS13200] and MSLAZ_RS13235 and MSLAZ_RS13205

38. NCAIR synthetase and NCAIR mutase (rxn05229_c0)
   ATP + H2CO3 + AIR -> ADP + Phosphate + H+ + 5'-Phosphoribosyl-4-carboxy-5-aminoimidazole  (cytosol)
   Genes: MSLAZ_RS05105

39. 4-amino-5-hydroxymethyl-2-methylpyrimidine synthetase (rxn09997_c0)
   H2O + AIR <-> 0.5 O2 + Phosphate + H+ + Glycolaldehyde + Toxopyrimidine  (cytosol)
   Genes: thiC [MSLAZ_RS11625] and thiC [MSLAZ_RS15185]

40. RNA transcription (rxn13784_c0)
   -> RNA transcription  (cytosol)
   Genes: MSLAZ_RS01875

41. aminopeptidase (rxn12643_c0), EC 3.4.13.18
   H2O + Ala-Leu -> L-Alanine + L-Leucine  (cytosol)
   Genes: map [MSLAZ_RS00670] or MSLAZ_RS07305 or pepD [MSLAZ_RS09710]

42. FACOAL170(anteiso) (rxn05251_c0), EC 6.2.1.3
   ATP + CoA + fa12 -> PPi + AMP + fa12coa  (cytosol)
   Genes: MSLAZ_RS04350 and MSLAZ_RS12050

43. anteisoheptadecanoyl-glycerol-3-phosphate O-acyltransferase (rxn10206_c0), EC 2.3.1.15
   Glycerol-3-phosphate + fa12coa -> CoA + 1-anteisoheptadecanoyl-sn-glycerol 3-phosphate  (cytosol)

44. anteisoheptadecanoyl-1-acylglycerol-3-phosphate O-acyltransferase (rxn10215_c0), EC 2.3.1.51
   fa12coa + 1-anteisoheptadecanoyl-sn-glycerol 3-phosphate -> CoA + H+ + 1,2-dianteisoheptadecanoyl-sn-glycerol 3-phosphate  (cytosol)

45. anteisoheptadecanoyl-phosphatidate cytidylyltransferase (rxn10221_c0), EC 2.7.7.41
   CTP + 1,2-dianteisoheptadecanoyl-sn-glycerol 3-phosphate <-> PPi + H+ + CDP-1,2-dianteisoheptadecanoylglycerol  (cytosol)
   Genes: MSLAZ_RS08470

46. anteisoheptadecanoyl-CDPdiacylglycerol-serine O-phosphatidyltransferase (rxn10227_c0), EC 2.7.8.8
   L-Serine + CDP-1,2-dianteisoheptadecanoylglycerol -> CMP + 2 H+ + Dianteisoheptadecanoylphosphatidylserine  (cytosol)
   Genes: MSLAZ_RS17020

47. anteisoheptadecanoyl-phosphatidylserine decarboxylase (rxn10233_c0), EC 4.1.1.65
   2 H+ + Dianteisoheptadecanoylphosphatidylserine <-> CO2 + Dianteisoheptadecanoylphosphatidylethanolamine  (cytosol)
   Genes: MSLAZ_RS17015

48. anteisoheptadecanoyl-CDPdiacylglycerol:sn-glycerol-3-phosphate 3-phosphatidyltransferase (rxn10260_c0), EC 2.7.8.5
   Glycerol-3-phosphate + CDP-1,2-dianteisoheptadecanoylglycerol <-> CMP + Dianteisoheptadecanoylphosphatidylglycerophosphate  (cytosol)
   Genes: MSLAZ_RS01530 and MSLAZ_RS00470

49. anteisoheptadecanoyl-Phosphatidylglycerophosphate phosphohydrolase (rxn10266_c0), EC 3.1.3.27
   H2O + Dianteisoheptadecanoylphosphatidylglycerophosphate -> Phosphate + H+ + Dianteisoheptadecanoylphosphatidylglycerol  (cytosol)

50. anteisoheptadecanoyl-cardiolipin synthase (rxn10338_c0)
   2 Dianteisoheptadecanoylphosphatidylglycerol -> Glycerol + Anteisoheptadecanoylcardiolipin (B. subtilis)  (cytosol)

51. Protein biosynthesis (rxn13782_c0)
   -> Protein biosynthesis  (cytosol)
   Genes: leuS [MSLAZ_RS07325] and gatB [MSLAZ_RS00755] and pheT [MSLAZ_RS10540] and MSLAZ_RS01750 and cysS [MSLAZ_RS11540] and serS [MSLAZ_RS02715] and pheS [MSLAZ_RS16485] and MSLAZ_RS08170 and MSLAZ_RS10975 and MSLAZ_RS14165 and alaS [MSLAZ_RS16440] and lysS [MSLAZ_RS07010] and hisS [MSLAZ_RS13335] and gatC [MSLAZ_RS00745] and MSLAZ_RS16480 and ileS [MSLAZ_RS06010] and argS [MSLAZ_RS16720] and gatA [MSLAZ_RS00750] and metG [MSLAZ_RS02725] and aspS [MSLAZ_RS11475]

52. anteisopentadecanoyl-phosphatidate cytidylyltransferase (rxn10224_c0), EC 2.7.7.41
   CTP + 1,2-dianteisopentadecanoyl-sn-glycerol 3-phosphate <-> PPi + H+ + CDP-1,2-dianteisopentadecanoylglycerol  (cytosol)
   Genes: MSLAZ_RS08470

53. anteisopentadecanoyl-CDPdiacylglycerol-serine O-phosphatidyltransferase (rxn10230_c0), EC 2.7.8.8
   L-Serine + CDP-1,2-dianteisopentadecanoylglycerol -> CMP + 2 H+ + Dianteisopentadecanoylphosphatidylserine  (cytosol)
   Genes: MSLAZ_RS17020

54. anteisopentadecanoyl-phosphatidylserine decarboxylase (rxn10236_c0), EC 4.1.1.65
   2 H+ + Dianteisopentadecanoylphosphatidylserine <-> CO2 + Dianteisopentadecanoylphosphatidylethanolamine  (cytosol)
   Genes: MSLAZ_RS17015

55. anteisopentadecanoyl-CDPdiacylglycerol:sn-glycerol-3-phosphate 3-phosphatidyltransferase (rxn10263_c0), EC 2.7.8.5
   Glycerol-3-phosphate + CDP-1,2-dianteisopentadecanoylglycerol <-> CMP + Dianteisopentadecanoylphosphatidylglycerophosphate  (cytosol)
   Genes: MSLAZ_RS01530 and MSLAZ_RS00470

56. ATP:D-fructose 6-phosphotransferase (rxn00547_c0), EC 2.7.1.1, 2.7.1.4
   ATP + D-Fructose <-> ADP + H+ + D-fructose-6-phosphate  (cytosol)
   Genes: MSLAZ_RS09295

57. D-mannose-6-phosphate aldose-ketose-isomerase (rxn00559_c0), EC 5.3.1.8
   D-mannose-6-phosphate <-> D-fructose-6-phosphate  (cytosol)
   Genes: MSLAZ_RS12375 and MSLAZ_RS13150 and MSLAZ_RS12395

58. D-glucose-6-phosphate aldose-ketose-isomerase (rxn00558_c0), EC 5.3.1.9
   D-glucose-6-phosphate <-> D-fructose-6-phosphate  (cytosol)
   Genes: MSLAZ_RS14135

59. 2-Acetolactate methylmutase (rxn02187_c0), EC 5.4.99.3
   ALCTT <-> 2-Oxo-3-hydroxyisovalerate  (cytosol)
   Genes: ilvC [MSLAZ_RS13195]

60. rxn04132 (rxn04132_c0)
   H2O + 5-Hydroxyisourate -> CO2 + H+ + (R)-Allantoin  (cytosol)

61. FACOAL140(ISO) (rxn05247_c0), EC 6.2.1.3
   ATP + CoA + fa1 -> PPi + AMP + fa1coa  (cytosol)
   Genes: MSLAZ_RS04350 and MSLAZ_RS12050

62. malonate carboxy-lyase (biotin-independent/biotin-dependent) (rxn12206_c0), EC 4.1.1.88, 4.1.1.89
   H+ + Malonate -> CO2 + Acetate  (cytosol)
   Genes: MSLAZ_RS02245

63. FACOAL170(ISO) (rxn05252_c0), EC 6.2.1.3
   ATP + CoA + fa11 -> PPi + AMP + fa11coa  (cytosol)
   Genes: MSLAZ_RS04350 and MSLAZ_RS12050

64. isoheptadecanoyl-glycerol-3-phosphate O-acyltransferase (rxn10205_c0), EC 2.3.1.15
   Glycerol-3-phosphate + fa11coa -> CoA + 1-isoheptadecanoyl-sn-glycerol 3-phosphate  (cytosol)

65. isoheptadecanoyl-1-acylglycerol-3-phosphate O-acyltransferase (rxn10214_c0), EC 2.3.1.51
   fa11coa + 1-isoheptadecanoyl-sn-glycerol 3-phosphate -> CoA + H+ + 1,2-diisoheptadecanoyl-sn-glycerol 3-phosphate  (cytosol)

66. isoheptadecanoyl-phosphatidate cytidylyltransferase (rxn10220_c0), EC 2.7.7.41
   CTP + 1,2-diisoheptadecanoyl-sn-glycerol 3-phosphate <-> PPi + H+ + CDP-1,2-diisoheptadecanoylglycerol  (cytosol)
   Genes: MSLAZ_RS08470

67. isoheptadecanoyl-CDPdiacylglycerol-serine O-phosphatidyltransferase (rxn10226_c0), EC 2.7.8.8
   L-Serine + CDP-1,2-diisoheptadecanoylglycerol -> CMP + 2 H+ + Diisoheptadecanoylphosphatidylserine  (cytosol)
   Genes: MSLAZ_RS17020

68. isoheptadecanoyl-phosphatidylserine decarboxylase (rxn10232_c0), EC 4.1.1.65
   2 H+ + Diisoheptadecanoylphosphatidylserine <-> CO2 + Diisoheptadecanoylphosphatidylethanolamine  (cytosol)
   Genes: MSLAZ_RS17015

69. isoheptadecanoyl-CDPdiacylglycerol:sn-glycerol-3-phosphate 3-phosphatidyltransferase (rxn10259_c0), EC 2.7.8.5
   Glycerol-3-phosphate + CDP-1,2-diisoheptadecanoylglycerol <-> CMP + Diisoheptadecanoylphosphatidylglycerophosphate  (cytosol)
   Genes: MSLAZ_RS00470 and MSLAZ_RS01530

70. isoheptadecanoyl-Phosphatidylglycerophosphate phosphohydrolase (rxn10265_c0), EC 3.1.3.27
   H2O + Diisoheptadecanoylphosphatidylglycerophosphate -> Phosphate + H+ + Diisoheptadecanoylphosphatidylglycerol  (cytosol)

71. isoheptadecanoyl-cardiolipin synthase (rxn10337_c0)
   2 Diisoheptadecanoylphosphatidylglycerol -> Glycerol + Isoheptadecanoylcardiolipin (B. subtilis)  (cytosol)

72. FACOAL150(ISO) (rxn05249_c0), EC 6.2.1.3
   ATP + CoA + fa3 -> PPi + AMP + fa3coa  (cytosol)
   Genes: MSLAZ_RS12050 and MSLAZ_RS04350

73. isopentadecanoyl-phosphatidate cytidylyltransferase (rxn10223_c0), EC 2.7.7.41
   CTP + 1,2-diisopentadecanoyl-sn-glycerol 3-phosphate <-> PPi + H+ + CDP-1,2-diisopentadecanoylglycerol  (cytosol)
   Genes: MSLAZ_RS08470

74. isopentadecanoyl-CDPdiacylglycerol:sn-glycerol-3-phosphate 3-phosphatidyltransferase (rxn10262_c0), EC 2.7.8.5
   Glycerol-3-phosphate + CDP-1,2-diisopentadecanoylglycerol <-> CMP + Diisopentadecanoylphosphatidylglycerophosphate  (cytosol)
   Genes: MSLAZ_RS01530 and MSLAZ_RS00470

75. isopentadecanoyl-CDPdiacylglycerol-serine O-phosphatidyltransferase (rxn10229_c0), EC 2.7.8.8
   L-Serine + CDP-1,2-diisopentadecanoylglycerol -> CMP + 2 H+ + Diisopentadecanoylphosphatidylserine  (cytosol)
   Genes: MSLAZ_RS17020

76. isopentadecanoyl-phosphatidylserine decarboxylase (rxn10235_c0), EC 4.1.1.65
   2 H+ + Diisopentadecanoylphosphatidylserine <-> CO2 + Diisopentadecanoylphosphatidylethanolamine  (cytosol)
   Genes: MSLAZ_RS17015

77. Dihydrolipoamide:NAD+ oxidoreductase (rxn01241_c0), EC 1.8.1.4
   NAD + Dihydrolipoamide <-> NADH + H+ + Lipoamide  (cytosol)
   Genes: MSLAZ_RS10085

78. Formylmethanofuran:(NAD) oxidoreductase (rxn11938_c0), EC 1.2.99.5
   H2O + NAD + Formylmethanofuran -> NADH + CO2 + Methanofuran  (cytosol)
   Genes: MSLAZ_RS14075 or (MSLAZ_RS14090 and MSLAZ_RS01400 and MSLAZ_RS08400 and MSLAZ_RS14085 and MSLAZ_RS14080 and MSLAZ_RS08405) or (MSLAZ_RS01415 and MSLAZ_RS01405 and MSLAZ_RS01410)

79. 1,4-alpha-glucan-branching enzyme (rxn05740_c0)
   Phosphate + Glycogen <-> Glucose-1-phosphate + glycogen(n-1)  (cytosol)
   Genes: glgP [MSLAZ_RS08105]

80. rxn04133 (rxn04133_c0)
   H2O + 5-Hydroxyisourate -> CO2 + H+ + Allantoin  (cytosol)

81. 2-dehydropantoate formaldehyde-lyase (3-methyl-2-oxobutanoate-forming) (rxn00905_c0), EC 2.1.2.11, 4.1.2.12
   Formaldehyde + 3-Methyl-2-oxobutanoate -> 2-Dehydropantoate  (cytosol)

82. 2-octaprenyl-6-methoxyphenol hydroxylase (rxn12224_c0)
   O2 + 2-Octaprenyl-6-methoxyphenol -> H2O + 2-Octaprenyl-6-methoxy-1,4-benzoquinone  (cytosol)

83. Adenosine 3',5'-bisphosphate 3'-phosphohydrolase (rxn00137_c0), EC 3.1.3.7
   H2O + Adenosine 3-5-bisphosphate -> Phosphate + AMP  (cytosol)

84. 4-hydroxy-benzyl-alcohol dehydrogenase (rxn12239_c0)
   NAD + 4-Hydroxy-benzylalcohol -> NADH + H+ + p-Hydroxybenzaldehyde  (cytosol)

85. menaquinone biosynthesis protein-related (rxn04675_c0), EC 2.5.1.64, 4.1.1.71, 4.1.3.-
   2-Oxoglutarate + H+ + Isochorismate -> CO2 + Pyruvate + SHCHC  (cytosol)

86. 2-octaprenylphenol hydroxylase (rxn12225_c0)
   O2 + 2 2-Octaprenylphenol -> 2 2-Octaprenyl-6-hydroxyphenol  (cytosol)

87. stearoyl-cardiolipin synthase (rxn10336_c0)
   2 Phosphatidylglycerol dioctadecanoyl -> Glycerol + Stearoylcardiolipin (B. subtilis)  (cytosol)

88. coproporphyrinogen oxidase (rxn12220_c0)
   2 O2 + 2 H+ + CoproporphyrinogenIII -> 2 CO2 + 2 H2O2 + ProtoporphyrinogenIX  (cytosol)

89. stearoyl-1-acylglycerol-3-phosphate O-acyltransferase (rxn10213_c0), EC 2.3.1.51
   H+ + strcoa + 1-octadecanoyl-sn-glycerol 3-phosphate -> CoA + 1,2-dioctadecanoyl-sn-glycerol 3-phosphate  (cytosol)

90. rxn12008 (rxn12008_c0), EC 2.5.1.-
   Isopentenyldiphosphate + all-trans-Heptaprenyl diphosphate -> PPi + H+ + Farnesylfarnesylgeraniol  (cytosol)

91. (3R)-3-Hydroxypalmitoyl-[acyl-carrier-protein] hydro-lyase (rxn13846_c0)
   H2O + Tetradecenoyl-ACP -> HMA  (cytosol)

92. Methyltransferase (rxn11944_c0), EC 2.1.1.-
   S-Adenosyl-L-methionine + Tetrahydropteroyltri-L-glutamate -> S-Adenosyl-homocysteine + H+ + 5-Methyltetrahydropteroyltri-L-glutamate  (cytosol)
   Genes: MSLAZ_RS16730 and MSLAZ_RS16735

93. rxn12060 (rxn12060_c0)
   2 S-Adenosyl-homocysteine + 2 H+ + Theophylline -> 2 S-Adenosyl-L-methionine + XAN  (cytosol)

94. Spermidine synthase (rxn13085_c0)
   S-Adenosyl-L-methionine + Putrescine -> CO2 + 5-Methylthioadenosine + Spermidine  (cytosol)

95. S-Adenosyl-L-methionine hydrolase (rxn00125_c0), EC 3.3.1.2
   H+ + 5-Methylthioadenosine + L-Homoserine -> H2O + S-Adenosyl-L-methionine  (cytosol)

96. peptide-methionine:thioredoxin-disulfide S-oxidoreductase (rxn07438_c0), EC 1.8.4.12
   H2O + trdox + Peptide-L-methionine <-> trdrd + Peptide-L-methionine (R)-S-oxide  (cytosol)
   Genes: msrB [MSLAZ_RS00915]

97. hydrogen peroxide reductase (thioredoxin) (rxn09296_c0), EC 1.11.1.-
   H2O2 + trdrd -> 2 H2O + trdox  (cytosol)
   Genes: MSLAZ_RS03145 and MSLAZ_RS04010 and MSLAZ_RS13475 and MSLAZ_RS05065

98. 6-methyl-octanoyl-ACP:malonyl-[acyl-carrier-protein] C-acyltransferase (decarboxylating) (rxn05367_c0), EC 2.3.1.0
   Malonyl-acyl-carrierprotein- + 6-methyl-octanoyl-ACP -> CO2 + ACP + 8-methyl-3-oxo-decanoyl-ACP  (cytosol)

99. [Acyl-carrier-protein] acetyltransferase (rxn05457_c0)
   Myristoyl-CoA + ACP -> CoA + Myristoyl-ACP  (cytosol)

100. 3-methylbutanoyl-CoA:[acyl-carrier-protein] transferase (rxn05383_c0), EC 2.3.1.0
   Isovaleryl-CoA + ACP -> CoA + H+ + isovaleryl-ACP  (cytosol)

101. 3-methylbutanoyl-ACP:malonyl-[acyl-carrier-protein] C-acyltransferase (decarboxylating) (rxn05384_c0), EC 2.3.1.0
   Malonyl-acyl-carrierprotein- + isovaleryl-ACP -> CO2 + ACP + 5-methyl-3-oxo-hexanoyl-ACP  (cytosol)

102. 2-methylbutanoyl-CoA:[acyl-carrier-protein] transferase (rxn05358_c0), EC 2.3.1.0
   2-Methylbutyryl-CoA + ACP -> CoA + H+ + 2-methylbutyryl-ACP  (cytosol)

103. 4-methyl-3-oxo-hexanoyl-ACP:malonyl-[acyl-carrier-protein] C-acyltransferase (decarboxylating) (rxn05359_c0), EC 2.3.1.0
   Malonyl-acyl-carrierprotein- + 2-methylbutyryl-ACP -> CO2 + ACP + 4-methyl-3-oxo-hexanoyl-ACP  (cytosol)

104. 4-methyl-3-oxo-hexanoyl-ACP:NADP+ oxidoreductase (rxn05360_c0), EC 1.1.1.0
   NADPH + H+ + 4-methyl-3-oxo-hexanoyl-ACP -> NADP + 4-methyl-3-hydroxy-hexanoyl-ACP  (cytosol)

105. 4-methyl-3-hydroxy-hexanoyl-ACP hydro-lyase (rxn05361_c0), EC 4.2.1.0
   4-methyl-3-hydroxy-hexanoyl-ACP -> H2O + 4-methyl-trans-hex-2-enoyl-ACP  (cytosol)

106. 4-methyl-trans-hex-2-enoyl-ACP:NAD+ oxidoreductase (A-specific) (rxn05433_c0), EC 1.3.1.0
   NADH + H+ + 4-methyl-trans-hex-2-enoyl-ACP -> NAD + 4-methyl-hexanoyl-ACP  (cytosol)

107. 4-methyl-hexanoyl-ACP:malonyl-[acyl-carrier-protein] C-acyltransferase (decarboxylating) (rxn05363_c0), EC 2.3.1.0
   Malonyl-acyl-carrierprotein- + 4-methyl-hexanoyl-ACP -> CO2 + ACP + 6-methyl-3-oxo-octanoyl-ACP  (cytosol)

108. 6-methyl-3-oxo-octanoyl-ACP:NADP+ oxidoreductase (rxn05364_c0), EC 1.1.1.0
   NADPH + H+ + 6-methyl-3-oxo-octanoyl-ACP -> NADP + 6-methyl-3-hydroxy-octanoyl-ACP  (cytosol)

109. 6-methyl-3-hydroxy-octanoyl-ACP hydro-lyase (rxn05365_c0), EC 4.2.1.0
   6-methyl-3-hydroxy-octanoyl-ACP -> H2O + 6-methyl-trans-oct-2-enoyl-ACP  (cytosol)

110. 6-methyl-trans-oct-2-enoyl-ACP:NAD+ oxidoreductase (A-specific) (rxn05434_c0), EC 1.3.1.0
   NADH + H+ + 6-methyl-trans-oct-2-enoyl-ACP -> NAD + 6-methyl-octanoyl-ACP  (cytosol)

111. 5-methyl-3-oxo-hexanoyl-ACP:NADP+ oxidoreductase (rxn05385_c0), EC 1.1.1.0
   NADPH + H+ + 5-methyl-3-oxo-hexanoyl-ACP -> NADP + 5-methyl-3-hydroxy-hexanoyl-ACP  (cytosol)

112. 5-methyl-3-hydroxy-hexanoyl-ACP hydro-lyase (rxn05386_c0), EC 4.2.1.0
   5-methyl-3-hydroxy-hexanoyl-ACP -> H2O + 5-methyl-trans-hex-2-enoyl-ACP  (cytosol)

113. 5-methyl-trans-hex-2-enoyl-ACP:NAD+ oxidoreductase (A-specific) (rxn05439_c0), EC 1.3.1.0
   NADH + H+ + 5-methyl-trans-hex-2-enoyl-ACP -> NAD + 5-methyl-hexanoyl-ACP  (cytosol)

114. 5-methyl-hexanoyl-ACP:malonyl-[acyl-carrier-protein] C-acyltransferase (decarboxylating) (rxn05388_c0), EC 2.3.1.0
   Malonyl-acyl-carrierprotein- + 5-methyl-hexanoyl-ACP -> CO2 + ACP + 7-methyl-3-oxo-octanoyl-ACP  (cytosol)

115. 7-methyl-3-oxo-octanoyl-ACP:NADP+ oxidoreductase (rxn05389_c0), EC 1.1.1.0
   NADPH + H+ + 7-methyl-3-oxo-octanoyl-ACP -> NADP + 7-methyl-3-hydroxy-octanoyl-ACP  (cytosol)

116. 7-methyl-3-hydroxy-octanoyl-ACP hydro-lyase (rxn05390_c0), EC 4.2.1.0
   7-methyl-3-hydroxy-octanoyl-ACP -> H2O + 7-methyl-trans-oct-2-enoyl-ACP  (cytosol)

117. 7-methyl-trans-oct-2-enoyl-ACP:NAD+ oxidoreductase (A-specific) (rxn05440_c0), EC 1.3.1.0
   NADH + H+ + 7-methyl-trans-oct-2-enoyl-ACP -> NAD + 7-methyl-octanoyl-ACP  (cytosol)

118. 7-methyl-octanoyl-ACP:malonyl-[acyl-carrier-protein] C-acyltransferase (decarboxylating) (rxn05392_c0), EC 2.3.1.0
   Malonyl-acyl-carrierprotein- + 7-methyl-octanoyl-ACP -> CO2 + ACP + 9-methyl-3-oxo-decanoyl-ACP  (cytosol)

119. 9-methyl-3-oxo-decanoyl-ACP:NADP+ oxidoreductase (rxn05393_c0), EC 1.1.1.0
   NADPH + H+ + 9-methyl-3-oxo-decanoyl-ACP -> NADP + 9-methyl-3-hydroxy-decanoyl-ACP  (cytosol)

120. 9-methyl-3-hydroxy-decanoyl-ACP hydro-lyase (rxn05394_c0), EC 4.2.1.0
   9-methyl-3-hydroxy-decanoyl-ACP -> H2O + 9-methyl-trans-dec-2-enoyl-ACP  (cytosol)

121. 9-methyl-trans-dec-2-enoyl-ACP:NAD+ oxidoreductase (A-specific) (rxn05441_c0), EC 1.3.1.0
   NADH + H+ + 9-methyl-trans-dec-2-enoyl-ACP -> NAD + 9-methyl-decanoyl-ACP  (cytosol)

122. 9-methyl-decanoyl-ACP:malonyl-[acyl-carrier-protein] C-acyltransferase (decarboxylating) (rxn05396_c0), EC 2.3.1.0
   Malonyl-acyl-carrierprotein- + 9-methyl-decanoyl-ACP -> CO2 + ACP + 11-methyl-3-oxo-dodecanoyl-ACP  (cytosol)

123. 11-methyl-3-oxo-dodecanoyl-ACP:NADP+ oxidoreductase (rxn05397_c0), EC 1.1.1.0
   NADPH + H+ + 11-methyl-3-oxo-dodecanoyl-ACP -> NADP + 11-methyl-3-hydroxy-dodecanoyl-ACP  (cytosol)

124. 11-methyl-3-hydroxy-dodecanoyl-ACP hydro-lyase (rxn05398_c0), EC 4.2.1.0
   11-methyl-3-hydroxy-dodecanoyl-ACP -> H2O + 11-methyl-trans-dodec-2-enoyl-ACP  (cytosol)

125. 11-methyl-trans-dodec-2-enoyl-ACP:NAD+ oxidoreductase (A-specific) (rxn05442_c0), EC 1.3.1.0
   NADH + H+ + 11-methyl-trans-dodec-2-enoyl-ACP -> NAD + 11-methyl-dodecanoyl-ACP  (cytosol)

126. 11-methyl-dodecanoyl-ACP:malonyl-[acyl-carrier-protein] C-acyltransferase (decarboxylating) (rxn05400_c0), EC 2.3.1.0
   Malonyl-acyl-carrierprotein- + 11-methyl-dodecanoyl-ACP -> CO2 + ACP + 13-methyl-3-oxo-tetra-decanoyl-ACP  (cytosol)

127. 13-methyl-3-oxo-tetra-decanoyl-ACP:NADP+ oxidoreductase (rxn05401_c0), EC 1.1.1.0
   NADPH + H+ + 13-methyl-3-oxo-tetra-decanoyl-ACP -> NADP + 13-methyl-3-hydroxy-tetra-decanoyl-ACP  (cytosol)

128. 13-methyl-3-hydroxy-tetra-decanoyl-ACP hydro-lyase (rxn05402_c0), EC 4.2.1.0
   13-methyl-3-hydroxy-tetra-decanoyl-ACP -> H2O + 13-methyl-trans-tetra-dec-2-enoyl-ACP  (cytosol)

129. 13-methyl-trans-tetra-dec-2-enoyl-ACP:NAD+ oxidoreductase (A-specific) (rxn05443_c0), EC 1.3.1.0
   NADH + H+ + 13-methyl-trans-tetra-dec-2-enoyl-ACP -> NAD + 13-methyl-tetra-decanoyl-ACP  (cytosol)

130. 13-methyl-tetra-decanoyl-ACP:malonyl-[acyl-carrier-protein] C-acyltransferase (decarboxylating) (rxn05404_c0), EC 2.3.1.0
   Malonyl-acyl-carrierprotein- + 13-methyl-tetra-decanoyl-ACP -> CO2 + ACP + 15-methyl-3-oxo-hexa-decanoyl-ACP  (cytosol)

131. 15-methyl-3-oxo-hexa-decanoyl-ACP:NADP+ oxidoreductase (rxn05405_c0), EC 1.1.1.0
   NADPH + H+ + 15-methyl-3-oxo-hexa-decanoyl-ACP -> NADP + 15-methyl-3-hydroxy-hexa-decanoyl-ACP  (cytosol)

132. 15-methyl-3-hydroxy-hexa-decanoyl-ACP hydro-lyase (rxn05406_c0), EC 4.2.1.0
   15-methyl-3-hydroxy-hexa-decanoyl-ACP -> H2O + 15-methyl-trans-hexa-dec-2-enoyl-ACP  (cytosol)

133. 15-methyl-trans-hexa-dec-2-enoyl-ACP:NAD+ oxidoreductase (A-specific) (rxn05444_c0), EC 1.3.1.0
   NADH + H+ + 15-methyl-trans-hexa-dec-2-enoyl-ACP -> NAD + 15-methyl-hexa-decanoyl-ACP  (cytosol)

134. 15-methyl-hexa-decanoyl-ACP:[acyl-carrier-protein] transferase (rxn05454_c0), EC 2.3.1.0
   CoA + 2 H+ + 15-methyl-hexa-decanoyl-ACP -> fa11coa + ACP  (cytosol)

135. 8-methyl-3-oxo-decanoyl-ACP:NADP+ oxidoreductase (rxn05368_c0), EC 1.1.1.0
   NADPH + H+ + 8-methyl-3-oxo-decanoyl-ACP -> NADP + 8-methyl-3-hydroxy-decanoyl-ACP  (cytosol)

136. 8-methyl-3-hydroxy-decanoyl-ACP hydro-lyase (rxn05369_c0), EC 4.2.1.0
   8-methyl-3-hydroxy-decanoyl-ACP -> H2O + 8-methyl-trans-dec-2-enoyl-ACP  (cytosol)

137. 8-methyl-trans-dec-2-enoyl-ACP:NAD+ oxidoreductase (A-specific) (rxn05435_c0), EC 1.3.1.0
   NADH + H+ + 8-methyl-trans-dec-2-enoyl-ACP -> NAD + 8-methyl-decanoyl-ACP  (cytosol)

138. 8-methyl-decanoyl-ACP:malonyl-[acyl-carrier-protein] C-acyltransferase (decarboxylating) (rxn05371_c0), EC 2.3.1.0
   Malonyl-acyl-carrierprotein- + 8-methyl-decanoyl-ACP -> CO2 + ACP + 10-methyl-3-oxo-dodecanoyl-ACP  (cytosol)

139. 10-methyl-3-oxo-dodecanoyl-ACP:NADP+ oxidoreductase (rxn05372_c0), EC 1.1.1.0
   NADPH + H+ + 10-methyl-3-oxo-dodecanoyl-ACP -> NADP + 10-methyl-3-hydroxy-dodecanoyl-ACP  (cytosol)

140. 10-methyl-3-hydroxy-dodecanoyl-ACP hydro-lyase (rxn05373_c0), EC 4.2.1.0
   10-methyl-3-hydroxy-dodecanoyl-ACP -> H2O + 10-methyl-trans-dodec-2-enoyl-ACP  (cytosol)

141. 10-methyl-trans-dodec-2-enoyl-ACP:NAD+ oxidoreductase (A-specific) (rxn05436_c0), EC 1.3.1.0
   NADH + H+ + 10-methyl-trans-dodec-2-enoyl-ACP -> NAD + 10-methyl-dodecanoyl-ACP  (cytosol)

142. 10-methyl-dodecanoyl-ACP:malonyl-[acyl-carrier-protein] C-acyltransferase (decarboxylating) (rxn05375_c0), EC 2.3.1.0
   Malonyl-acyl-carrierprotein- + 10-methyl-dodecanoyl-ACP -> CO2 + ACP + 12-methyl-3-oxo-tetra-decanoyl-ACP  (cytosol)

143. 12-methyl-3-oxo-tetra-decanoyl-ACP:NADP+ oxidoreductase (rxn05376_c0), EC 1.1.1.0
   NADPH + H+ + 12-methyl-3-oxo-tetra-decanoyl-ACP -> NADP + 12-methyl-3-hydroxy-tetra-decanoyl-ACP  (cytosol)

144. 12-methyl-3-hydroxy-tetra-decanoyl-ACP hydro-lyase (rxn05377_c0), EC 4.2.1.0
   12-methyl-3-hydroxy-tetra-decanoyl-ACP -> H2O + 12-methyl-trans-tetra-dec-2-enoyl-ACP  (cytosol)

145. 12-methyl-trans-tetra-dec-2-enoyl-ACP:NAD+ oxidoreductase (A-specific) (rxn05437_c0), EC 1.3.1.0
   NADH + H+ + 12-methyl-trans-tetra-dec-2-enoyl-ACP -> NAD + 12-methyl-tetra-decanoyl-ACP  (cytosol)

146. 12-methyl-tetra-decanoyl-ACP:malonyl-[acyl-carrier-protein] C-acyltransferase (decarboxylating) (rxn05379_c0), EC 2.3.1.0
   Malonyl-acyl-carrierprotein- + 12-methyl-tetra-decanoyl-ACP -> CO2 + ACP + 14-methyl-3-oxo-hexa-decanoyl-ACP  (cytosol)

147. 14-methyl-3-oxo-hexa-decanoyl-ACP:NADP+ oxidoreductase (rxn05380_c0), EC 1.1.1.0
   NADPH + H+ + 14-methyl-3-oxo-hexa-decanoyl-ACP -> NADP + 14-methyl-3-hydroxy-hexa-decanoyl-ACP  (cytosol)

148. 14-methyl-3-hydroxy-hexa-decanoyl-ACP hydro-lyase (rxn05381_c0), EC 4.2.1.0
   14-methyl-3-hydroxy-hexa-decanoyl-ACP -> H2O + 14-methyl-trans-hexa-dec-2-enoyl-ACP  (cytosol)

149. 14-methyl-trans-hexa-dec-2-enoyl-ACP:NAD+ oxidoreductase (A-specific) (rxn05438_c0), EC 1.3.1.0
   NADH + H+ + 14-methyl-trans-hexa-dec-2-enoyl-ACP -> NAD + 14-methyl-hexa-decanoyl-ACP  (cytosol)

150. 14-methyl-hexa-decanoyl-ACP:[acyl-carrier-protein] transferase (rxn05452_c0), EC 2.3.1.0
   CoA + 2 H+ + 14-methyl-hexa-decanoyl-ACP -> fa12coa + ACP  (cytosol)

Genes: MSLAZ_RS04350, MSLAZ_RS12050, acnA, MSLAZ_RS11630, scpB, MSLAZ_RS04945, MSLAZ_RS15205, dnaG, MSLAZ_RS11685, gyrB, gyrA, smc, MSLAZ_RS17020, map, MSLAZ_RS07305, pepD, MSLAZ_RS01530, MSLAZ_RS00470, MSLAZ_RS08470, MSLAZ_RS16730, MSLAZ_RS16735, budA, MSLAZ_RS08255, MSLAZ_RS16685, porB, porA, porD, MSLAZ_RS05105, thiC, MSLAZ_RS17015, MSLAZ_RS01875, leuS, gatB, pheT, MSLAZ_RS01750, cysS, serS, pheS, MSLAZ_RS08170, MSLAZ_RS10975, MSLAZ_RS14165, alaS, lysS, hisS, gatC, MSLAZ_RS16480, ileS, argS, gatA, metG, aspS, MSLAZ_RS05150, MSLAZ_RS10880, hisC, MSLAZ_RS03475, MSLAZ_RS09295, ilvC, MSLAZ_RS12375, MSLAZ_RS13150, MSLAZ_RS12395, MSLAZ_RS02245, msrB, MSLAZ_RS14135, MSLAZ_RS10085, ilvN, MSLAZ_RS13235, MSLAZ_RS13205, MSLAZ_RS14075, MSLAZ_RS14090, MSLAZ_RS01400, MSLAZ_RS08400, MSLAZ_RS14085, MSLAZ_RS14080, MSLAZ_RS08405, MSLAZ_RS01415, MSLAZ_RS01405, MSLAZ_RS01410, glgP, MSLAZ_RS03145, MSLAZ_RS04010, MSLAZ_RS13475, MSLAZ_RS05065